Tetrahydrofolate biosynthesis in Branchiostoma belcheri

Class: Cofactor biosynthesis. Proteins placed by automatic annotation (unreviewed entries).

Sub-pathway: 2-amino-4-hydroxy-6-hydroxymethyl-7,8-dihydropteridine diphosphate from 7,8-dihydroneopterin triphosphate
Step 3 of 4: dihydroneopterin aldolase (EC 4.1.2.25). Genes: LOC109463716 (A0A6P4Y0F4)
  7,8-dihydroneopterin = 6-hydroxymethyl-7,8-dihydropterin + glycolaldehyde [RHEA:10540]

Sub-pathway: 7,8-dihydrofolate from 2-amino-4-hydroxy-6-hydroxymethyl-7,8-dihydropteridine diphosphate and 4-aminobenzoate
Step 1 of 2: dihydropteroate synthase (EC 2.5.1.15); 2-amino-4-hydroxy-6-hydroxymethyldihydropteridine diphosphokinase (EC 2.7.6.3); dihydroneopterin aldolase (EC 4.1.2.25). Genes: LOC109466560 (A0A6P4YRM7), LOC109481145 (A0A6P4ZQV9)
  (7,8-dihydropterin-6-yl)methyl diphosphate + 4-aminobenzoate = 7,8-dihydropteroate + diphosphate [RHEA:19949]
  6-hydroxymethyl-7,8-dihydropterin + ATP = (7,8-dihydropterin-6-yl)methyl diphosphate + AMP + H(+) [RHEA:11412]
  7,8-dihydroneopterin = 6-hydroxymethyl-7,8-dihydropterin + glycolaldehyde [RHEA:10540]

Sub-pathway: 5,6,7,8-tetrahydrofolate from 7,8-dihydrofolate
Step 1 of 1: dihydrofolate reductase (EC 1.5.1.3). Genes: LOC109468634 (A0A6P4Y0U2)
  (6S)-5,6,7,8-tetrahydrofolate + NADP(+) = 7,8-dihydrofolate + NADPH + H(+) [RHEA:15009]
